A KEGG organism pathway
Organism: Candidatus Bipolaricaulis anaerobius (Prokaryotes > Bacteria > Bacteria incertae sedis > Bipolaricaulis)
Projected from a reference pathway through KEGG orthologs, so not all of it need apply to this organism.

Reaction sequence 1:
Step 1: Octanoyl-[acp] => [Lipoyl-carrier protein E2]-N6-octanoyl-L-lysine. Octanoyl-[acp] + Lipoyl-carrier protein E2 <=> [Lipoyl-carrier protein E2]-N6-octanoyl-L-lysine + Acyl-carrier protein (R12427, EC 2.3.1.181). Catalysed by lipoyl(octanoyl) transferase: lipB (BARAN1_0256).
Step 2: [Lipoyl-carrier protein E2]-N6-octanoyl-L-lysine => Enzyme N6-(dihydrolipoyl)lysine. [Lipoyl-carrier protein E2]-N6-octanoyl-L-lysine + [Fe-S] cluster scaffold protein carrying a [4Fe-4S]2+ cluster + 2 S-Adenosyl-L-methionine + 2 Reduced [2Fe-2S] ferredoxin + 8 H+ <=> Enzyme N6-(dihydrolipoyl)lysine + [Fe-S] cluster scaffold protein + 2 Hydrogen sulfide + 4 Fe2+ + 2 L-Methionine + 2 5'-Deoxyadenosine + 2 Oxidized [2Fe-2S] ferredoxin (R12423, EC 2.8.1.8). Catalysed by lipoyl synthase: lipA (BARAN1_0257).
Step 3: From the substrate of step 1: Octanoyl-[acp] => [Glycine cleavage system H]-N6-octanoyl-L-lysine. Octanoyl-[acp] + Glycine cleavage system H <=> [Glycine cleavage system H]-N6-octanoyl-L-lysine + Acyl-carrier protein (R12428, EC 2.3.1.181). Catalysed by lipoyl(octanoyl) transferase: lipB.
Step 4: [Glycine cleavage system H]-N6-octanoyl-L-lysine => Dihydrolipoylprotein. [Glycine cleavage system H]-N6-octanoyl-L-lysine + [Fe-S] cluster scaffold protein carrying a [4Fe-4S]2+ cluster + 2 S-Adenosyl-L-methionine + 2 Reduced [2Fe-2S] ferredoxin + 8 H+ <=> Dihydrolipoylprotein + [Fe-S] cluster scaffold protein + 2 Hydrogen sulfide + 4 Fe2+ + 2 L-Methionine + 2 5'-Deoxyadenosine + 2 Oxidized [2Fe-2S] ferredoxin (R12424, EC 2.8.1.8). Catalysed by lipoyl synthase: lipA.

Reaction sequence 2 (genes listed for only part of it):
Step 1: Glycine + Lipoylprotein <=> [Protein]-S8-aminomethyldihydrolipoyllysine + CO2 (R03425, EC 1.4.4.2). Catalysed by glycine cleavage system P protein (glycine dehydrogenase) subunit 1: gcvPA (BARAN1_0563); glycine cleavage system P protein (glycine dehydrogenase) subunit 2: gcvPB (BARAN1_0564).
Step 2: [Protein]-S8-aminomethyldihydrolipoyllysine + Tetrahydrofolate <=> Dihydrolipoylprotein + 5,10-Methylenetetrahydrofolate + Ammonia. Reaction R04125. No gene is listed for this step.
Step 3: Dihydrolipoylprotein <=> Lipoylprotein. Dihydrolipoylprotein + NAD+ <=> Lipoylprotein + NADH + H+ (R03815, EC 1.8.1.4). Catalysed by dihydrolipoyl dehydrogenase: lpd (BARAN1_0087).
Step 4: From the substrate of step 2: Glycine + Tetrahydrofolate => Ammonia + 5,10-Methylenetetrahydrofolate. Glycine + Tetrahydrofolate + NAD+ <=> 5,10-Methylenetetrahydrofolate + Ammonia + CO2 + NADH + H+ (R01221, EC 1.4.1.27). Catalysed by glycine cleavage system P protein (glycine dehydrogenase) subunit 1: gcvPA; glycine cleavage system P protein (glycine dehydrogenase) subunit 2: gcvPB; dihydrolipoyl dehydrogenase: lpd; glycine cleavage system H protein: gcvH (BARAN1_0562).

Further reactions:
  Enzyme N6-(dihydrolipoyl)lysine <=> Enzyme N6-(lipoyl)lysine. Enzyme N6-(dihydrolipoyl)lysine + NAD+ <=> Enzyme N6-(lipoyl)lysine + NADH + H+ (R07618, EC 1.8.1.4). Catalysed by dihydrolipoyl dehydrogenase: lpd.
  (R)-Lipoate => Lipoyl-AMP. ATP + (R)-Lipoate <=> Diphosphate + Lipoyl-AMP (R07770, EC 6.3.1.20). Catalysed by lipoate---protein ligase: BARAN1_0258.
  Octanoic acid => [Lipoyl-carrier protein E2]-N6-octanoyl-L-lysine. ATP + Octanoic acid + Lipoyl-carrier protein E2 <=> [Lipoyl-carrier protein E2]-N6-octanoyl-L-lysine + AMP + Diphosphate (R12429, EC 6.3.1.20). Catalysed by lipoate---protein ligase: BARAN1_0258.
  (R)-Lipoate => Lipoylprotein. ATP + (R)-Lipoate + Glycine cleavage system H <=> Lipoylprotein + AMP + Diphosphate (R12433, EC 6.3.1.20). Catalysed by lipoate---protein ligase: BARAN1_0258.
  Dihydrolipoate => Dihydrolipoyl-AMP. ATP + Dihydrolipoate <=> Dihydrolipoyl-AMP + Diphosphate (R12434). Catalysed by lipoate---protein ligase: BARAN1_0258.
  (R)-Lipoate => Enzyme N6-(lipoyl)lysine. ATP + (R)-Lipoate + Lipoyl-carrier protein E2 <=> Enzyme N6-(lipoyl)lysine + AMP + Diphosphate (R12449, EC 6.3.1.20). Catalysed by lipoate---protein ligase: BARAN1_0258.

The pathway described above: Lipoic acid metabolism - Candidatus Bipolaricaulis anaerobius
KEGG pathway bana00785
Class: Metabolism > Metabolism of cofactors and vitamins

Modules complete in this genome:
  Lipoic acid biosynthesis, plants and bacteria, octanoyl-ACP => dihydrolipoyl-E2/H (M00881)
